Zeatin biosynthesis in Caldicellulosiruptor obsidiansis (strain ATCC BAA-2073 / strain OB47)
Subsystem of Path2Models BMID000000142014, a genome-scale metabolic model of Caldicellulosiruptor obsidiansis (strain ATCC BAA-2073 / strain OB47). It holds 1 reaction and 1 gene.
The model assigns no subsystems; reactions are grouped by the KEGG pathway of their KEGG reaction, so a group may be only a fragment of its pathway. Arrows are two-way because the pipeline did not curate directions.

1. delta2-isopentenyl-diphosphate:tRNA isopentenyltransferase, EC 2.5.1.75, 2.5.1.8
   Dimethylallyl diphosphate + polynucleotide <-> diphosphate(3-) + tRNA containing 6-isopentenyladenosine  (intracellular)
   Genes: COB47_1056
   KEGG R01122